UDP-4-deoxy-4-formamido-beta-L-arabinose biosynthesis in Photorhabdus australis subsp. thailandensis

Class: Nucleotide-sugar biosynthesis. Proteins placed by automatic annotation (unreviewed entries).

Sub-pathway: UDP-4-deoxy-4-formamido-beta-L-arabinose from UDP-alpha-D-glucuronate
Step 1 of 3: UDP-glucuronic acid oxidase (UDP-4-keto-hexauronic acid decarboxylating) (EC 1.1.1.305); UDP-4-amino-4-deoxy-L-arabinose formyltransferase (EC 2.1.2.13). Genes: arnA (Ppb6_01454, A0A1C0U645)
  UDP-alpha-D-glucuronate + NAD(+) = UDP-beta-L-threo-pentopyranos-4-ulose + CO2 + NADH [RHEA:24702]
  UDP-4-amino-4-deoxy-beta-L-arabinose + (6R)-10-formyltetrahydrofolate = UDP-4-deoxy-4-formamido-beta-L-arabinose + (6S)-5,6,7,8-tetrahydrofolate + H(+) [RHEA:24706]
Step 2 of 3: UDP-4-amino-4-deoxy-L-arabinose aminotransferase (EC 2.6.1.87). Genes: arnB_2 (Ppb6_01452, A0A1C0U619)
  UDP-4-amino-4-deoxy-beta-L-arabinose + 2-oxoglutarate = UDP-beta-L-threo-pentopyranos-4-ulose + L-glutamate [RHEA:24710]
